Organism: Carica papaya
Source: MapMan bin assignment (PLAZA 5.0)

Genes assigned to this bin (1):
- Cpa.g.sc21.95

MapMan bin: Protein modification > phosphorylation > protein kinase (SCY1)
Identifier: 18.4.15
Parent bin: Protein modification > phosphorylation
